# RNA processing > RNA modification > RNA 5'-end processing > RNA-dependent RNase P complex > component RPP30/POP2

Organism: Arabidopsis thaliana
Source: MapMan bin assignment (MapMan store resource 532)

Genes assigned to this bin (1):
- GAF1 (Polymerase/histidinol phosphatase-like protein)

Identifier: 16.2.1.2.2
Parent bin: RNA processing > RNA modification > RNA 5'-end processing > RNA-dependent RNase P complex
